One subsystem of AGORA2 Lachnospiraceae nov ERR1022381, a genome-scale metabolic model of Lachnospiraceae nov ERR1022381, version 2.01: 4 reactions and 8 genes.
Reactions are grouped by the subsystem they have in other AGORA2 strains.

1. 5 carboxymethyl 2 hydroxymuconate delta isomerase, EC 5.3.3.10
   5-Carboxymethyl-2-hydroxymuconate <=> 5-Carboxy-2-oxohept-3-enedioate  (cytoplasm)
   Genes: ERR1022381.contigs.RAST.CDS.1442

2. prephenate dehydrogenase, EC 1.3.1.12
   NAD+ + Prephenate => 3-(4-hydroxyphenyl)pyruvate + CO2 + NADH  (cytoplasm)
   Genes: ERR1022381.contigs.RAST.CDS.221

3. Tyrosine Transaminase, EC 2.6.1.1, 2.6.1.5, 2.6.1.57, 2.6.1.9
   2-Oxoglutarate + L-tyrosine <=> 3-(4-hydroxyphenyl)pyruvate + L-glutamate  (cytoplasm)
   Genes: ERR1022381.contigs.RAST.CDS.3400 or ERR1022381.contigs.RAST.CDS.1652 or ERR1022381.contigs.RAST.CDS.4709 or ERR1022381.contigs.RAST.CDS.646 or ERR1022381.contigs.RAST.CDS.1094 or ERR1022381.contigs.RAST.CDS.4709 or (unknown gene and ERR1022381.contigs.RAST.CDS.4708)

4. PrephenateNADP+ oxidoreductase(decarboxylating), EC 1.3.1.13
   NADP+ + Prephenate => 3-(4-hydroxyphenyl)pyruvate + CO2 + NADPH  (cytoplasm)
   Genes: ERR1022381.contigs.RAST.CDS.221

Subsystem: Tyrosine metabolism